EMBL GEMs Belnapia rosea CGMCC 1 10758: Glycine and Serine Metabolism
Organism: Belnapia rosea CGMCC 1 10758
10 reactions and 18 genes.
The model file names no subsystems; reactions are grouped by the subsystem or pathway that their identifiers have in BiGG, VMH, KEGG or MetaCyc, so a group may be only a fragment of its pathway.

1. D-serine dehydrogenase (DSERDHr)
   Nicotinamide adenine dinucleotide phosphate + D-Serine <=> 2-Aminomalonate semialdehyde + H+ + Nicotinamide adenine dinucleotide phosphate - reduced  (cytosol)
   Genes: WP_090564036.1

2. L-serine dehydrogenase (LSERDHr), EC 1.1.1.276
   Nicotinamide adenine dinucleotide phosphate + L-Serine <=> 2-Aminomalonate semialdehyde + H+ + Nicotinamide adenine dinucleotide phosphate - reduced  (cytosol)
   Genes: WP_090564036.1 or WP_090570852.1

3. Glycerate kinase (GLYCK2), EC 2.7.1.31
   ATP + (R)-Glycerate => D-Glycerate 2-phosphate + ADP + H+  (cytosol)
   Genes: WP_090562133.1

4. Phosphoglycerate dehydrogenase (PGCD), EC 1.1.1.95
   3-Phospho-D-glycerate + Nicotinamide adenine dinucleotide => 3-Phosphohydroxypyruvate + H+ + Nicotinamide adenine dinucleotide - reduced  (cytosol)
   Genes: WP_090560530.1 or WP_090564557.1 or WP_090565781.1 or WP_090566642.1 or WP_090567350.1 or WP_090569769.1

5. Phosphoserine transaminase (PSERT), EC 2.6.1.52
   3-Phosphohydroxypyruvate + L-Glutamate => 2-Oxoglutarate + O-Phospho-L-serine  (cytosol)
   Genes: WP_090563327.1 or WP_090569767.1

6. Phosphoserine phosphatase (L-serine) (PSP_L), EC 3.1.3.3
   H2O + O-Phospho-L-serine => Phosphate + L-Serine  (cytosol)
   Genes: WP_090561244.1

7. Glycine hydroxymethyltransferase, reversible (GHMT2r), EC 2.1.2.1
   L-Serine + 5,6,7,8-Tetrahydrofolate <=> Glycine + H2O + 5,10-Methylenetetrahydrofolate  (cytosol)
   Genes: WP_090562673.1

8. Glycine C-acetyltransferase (GLYAT), EC 2.3.1.37
   Acetyl-CoA + Glycine <=> L-2-Amino-3-oxobutanoate + Coenzyme A  (cytosol)
   Genes: WP_090560637.1

9. L-serine deaminase (SERD_L), EC 4.3.1.19
   L-Serine => Ammonium + Pyruvate  (cytosol)
   Genes: WP_090562935.1 or WP_090567528.1 or WP_090568940.1

10. L-threonine dehydrogenase (THRD), EC 1.1.1.103
   Nicotinamide adenine dinucleotide + L-Threonine => L-2-Amino-3-oxobutanoate + H+ + Nicotinamide adenine dinucleotide - reduced  (cytosol)
   Genes: WP_090563267.1

Genes: WP_090564036.1, WP_090562673.1, WP_090560637.1, WP_090562133.1, WP_090570852.1, WP_090560530.1, WP_090564557.1, WP_090565781.1, WP_090566642.1, WP_090567350.1, WP_090569769.1, WP_090563327.1, WP_090569767.1, WP_090561244.1, WP_090562935.1, WP_090567528.1, WP_090568940.1, WP_090563267.1